Lipoate biosynthesis in Thermotomaculum hydrothermale AC55

Genome GCF_016592575.1 (Acidobacteriota); 2 of 3 orthologous groups present.

- LipA, Lipoate synthase (COG0320; EC 2.8.1.8): TTHT_RS02265 (WP_201328420.1, 289 aa)
- LplA, Lipoate-protein ligase A (COG0095; EC 6.3.1.20): TTHT_RS10635 (WP_201327962.1, 241 aa)
Not found in this genome: LipB (COG0321)
